Pathway: alpha-Linolenic acid metabolism - Quercus suber (cork oak)
KEGG pathway qsu00592
Organism: Quercus suber (cork oak) (Eukaryotes > Plants > Eudicots > Beech family)
Derived from the reference map by orthology, which does not show that the pathway is active here.
Class: Metabolism > Lipid metabolism

[Jasmonic acid biosynthesis (module M00113, complete in this genome)]
1) (9Z,12Z,15Z)-Octadecatrienoic acid => 13(S)-HPOT. (9Z,12Z,15Z)-Octadecatrienoic acid + Oxygen <=> 13(S)-HPOT (R07869, EC 1.13.11.12). Catalysed by lipoxygenase: 112032371, 112018950, 111990528, 111990529, 111990533, 111997309, 112001646, 112001647, 112015392.
2) 13(S)-HPOT => (9Z,15Z)-(13S)-12,13-Epoxyoctadeca-9,11,15-trienoic acid. 13(S)-HPOT <=> (9Z,15Z)-(13S)-12,13-Epoxyoctadeca-9,11,15-trienoic acid + H2O (R07863, EC 4.2.1.92). Catalysed by hydroperoxide dehydratase: 111993945, 111990355, 111997777, 112027073, 112027103, 112033787, 112029846.
3) (9Z,15Z)-(13S)-12,13-Epoxyoctadeca-9,11,15-trienoic acid <=> (9S,13S,15Z)-12-Oxophyto-10,15-dienoate (R03402, EC 5.3.99.6). Catalysed by allene oxide cyclase: 112015604, 112015605, 112015607, 112025648.
4) (9S,13S,15Z)-12-Oxophyto-10,15-dienoate => (9S,13S,15Z)-12-Oxo-10,11-dihydrophyto-15-enoate. (9S,13S,15Z)-12-Oxo-10,11-dihydrophyto-15-enoate + NADP+ <=> (9S,13S,15Z)-12-Oxophyto-10,15-dienoate + NADPH + H+ (R03401, EC 1.3.1.42). Catalysed by 12-oxophytodienoic acid reductase: 111985500, 111994809, 111994674, 112026135, 112026136, 112000171, 112032320, 112032336, 112032341, 112023619.
5) (9S,13S,15Z)-12-Oxo-10,11-dihydrophyto-15-enoate => OPC8-CoA. ATP + (9S,13S,15Z)-12-Oxo-10,11-dihydrophyto-15-enoate + CoA <=> AMP + Diphosphate + OPC8-CoA (R07887, EC 6.2.1.-). Catalysed by OPC-8:0 CoA ligase 1: 112034166, 111992111.
6) OPC8-CoA => trans-2-Enoyl-OPC8-CoA. OPC8-CoA + FAD <=> trans-2-Enoyl-OPC8-CoA + FADH2 (R07888, EC 1.3.3.6). Catalysed by acyl-CoA oxidase: 112030698, 112005536, 111999820, 112017283, 112040188.
7) trans-2-Enoyl-OPC8-CoA => 3-Oxo-OPC8-CoA. 3-Hydroxy-OPC8-CoA <=> trans-2-Enoyl-OPC8-CoA + H2O (R07889, EC 4.2.1.17). Catalysed by enoyl-CoA hydratase/3-hydroxyacyl-CoA dehydrogenase: 112003821, 112026503. Alternatively: 3-Hydroxy-OPC8-CoA + NAD+ <=> 3-Oxo-OPC8-CoA + NADH + H+ (R07890, EC 1.1.1.211, 1.1.1.35). Catalysed by enoyl-CoA hydratase/3-hydroxyacyl-CoA dehydrogenase: 112003821, 112026503.
8) 3-Oxo-OPC8-CoA => OPC6-CoA. OPC6-CoA + Acetyl-CoA <=> CoA + 3-Oxo-OPC8-CoA (R07891, EC 2.3.1.16). Catalysed by acetyl-CoA acyltransferase 1: 112019568, 112025734, 112034395.
9) OPC6-CoA => trans-2-Enoyl-OPC6-CoA. OPC6-CoA + FAD <=> trans-2-Enoyl-OPC6-CoA + FADH2 (R07892, EC 1.3.3.6). Catalysed by acyl-CoA oxidase: 112030698, 112005536, 111999820, 112017283, 112040188.
10) trans-2-Enoyl-OPC6-CoA => 3-Oxo-OPC6-CoA. 3-Hydroxy-OPC6-CoA <=> trans-2-Enoyl-OPC6-CoA + H2O (R07893, EC 4.2.1.17). Catalysed by enoyl-CoA hydratase/3-hydroxyacyl-CoA dehydrogenase: 112003821, 112026503. Alternatively: 3-Hydroxy-OPC6-CoA + NAD+ <=> 3-Oxo-OPC6-CoA + NADH + H+ (R07894, EC 1.1.1.211, 1.1.1.35). Catalysed by enoyl-CoA hydratase/3-hydroxyacyl-CoA dehydrogenase: 112003821, 112026503.
11) 3-Oxo-OPC6-CoA => OPC4-CoA. OPC4-CoA + Acetyl-CoA <=> CoA + 3-Oxo-OPC6-CoA (R07895, EC 2.3.1.16). Catalysed by acetyl-CoA acyltransferase 1: 112019568, 112025734, 112034395.
12) OPC4-CoA => trans-2-Enoyl-OPC4-CoA. OPC4-CoA + FAD <=> trans-2-Enoyl-OPC4-CoA + FADH2 (R07896, EC 1.3.3.6). Catalysed by acyl-CoA oxidase: 112030698, 112005536, 111999820, 112017283, 112040188.
13) trans-2-Enoyl-OPC4-CoA => 3-Oxo-OPC4-CoA. 3-Hydroxy-OPC4-CoA <=> trans-2-Enoyl-OPC4-CoA + H2O (R07897, EC 4.2.1.17). Catalysed by enoyl-CoA hydratase/3-hydroxyacyl-CoA dehydrogenase: 112003821, 112026503. Alternatively: 3-Hydroxy-OPC4-CoA + NAD+ <=> 3-Oxo-OPC4-CoA + NADH + H+ (R07898, EC 1.1.1.211, 1.1.1.35). Catalysed by enoyl-CoA hydratase/3-hydroxyacyl-CoA dehydrogenase: 112003821, 112026503.
14) 3-Oxo-OPC4-CoA => (+)-7-Isojasmonic acid CoA. (+)-7-Isojasmonic acid CoA + Acetyl-CoA <=> CoA + 3-Oxo-OPC4-CoA (R07899, EC 2.3.1.16). Catalysed by acetyl-CoA acyltransferase 1: 112019568, 112025734, 112034395.
15) (+)-7-Isojasmonic acid CoA => (+)-7-Isojasmonic acid. Reaction R07902. No gene is listed for this step.

[Further reactions]
(9Z,12Z,15Z)-Octadecatrienoic acid => 9(S)-HPOT. (9Z,12Z,15Z)-Octadecatrienoic acid + Oxygen <=> 9(S)-HPOT (R07864, EC 1.13.11.12). Catalysed by lipoxygenase: 112032371, 112018950, 111990528, 111990529, 111990533, 111997309, 112001646, 112001647, 112015392.
9(S)-HPOT => 9,10-EOT. 9(S)-HPOT <=> 9,10-EOT + H2O (R07865, EC 4.2.1.92). Catalysed by hydroperoxide dehydratase: 111993945, 111990355, 111997777, 112027073, 112027103, 112033787, 112029846.
9(S)-HPOT => 3,6-Nonadienal + 9-Oxononanoic acid. 9(S)-HPOT <=> 9-Oxononanoic acid + 3,6-Nonadienal (R07868). Catalysed by hydroperoxide lyase: 111999205.
(9Z,12Z,15Z)-Octadecatrienoic acid => 2(R)-HPOT. (9Z,12Z,15Z)-Octadecatrienoic acid + Oxygen <=> 2(R)-HPOT (R12775, EC 1.13.11.92). Catalysed by fatty acid alpha-dioxygenase: 112038937, 112037068, 112027093, 112027097, 111986908, 111989239, 111989242.
13(S)-HPOT => 3-Hexenal + 12-Oxo-9(Z)-dodecenoic acid. 13(S)-HPOT <=> 12-Oxo-9(Z)-dodecenoic acid + 3-Hexenal (R07870). Catalysed by hydroperoxide lyase: 111999205.
3-Hexenal => 3-Hexenol. 3-Hexenal + NADH + H+ <=> 3-Hexenol + NAD+ (R10783, EC 1.1.1.1). Catalysed by alcohol dehydrogenase class-P: 112025054, 112034378, 112034402, 112031573, 112009944, 111994454, 111997180, 111997183, 111989518, 111989520, 111989521, 112008972.
9-Hydroxy-12-oxo-10(E),15(Z)-octadecadienoic acid => 9-Hydroxy-12-oxo-15(Z)-octadecenoic acid. 9-Hydroxy-12-oxo-10(E),15(Z)-octadecadienoic acid + NADPH + H+ <=> 9-Hydroxy-12-oxo-15(Z)-octadecenoic acid + NADP+ (R12141, EC 1.3.1.-). Catalysed by chloroplastic oxoene reductase: 112040889, 112029762, 112010688, 112033903, 112024766, 112024768, 112024779, 112024780.
(-)-Jasmonic acid => Methyl jasmonate. S-Adenosyl-L-methionine + (-)-Jasmonic acid <=> S-Adenosyl-L-homocysteine + Methyl jasmonate (R05759, EC 2.1.1.141). Catalysed by jasmonate O-methyltransferase: 112011027, 112011029.
Phosphatidylcholine => (9Z,12Z,15Z)-Octadecatrienoic acid. Phosphatidylcholine + H2O <=> 1-Acyl-sn-glycero-3-phosphocholine + (9Z,12Z,15Z)-Octadecatrienoic acid (R07859, EC 3.1.1.4). Catalysed by secretory phospholipase A2: 111993980; TAG lipase / steryl ester hydrolase / phospholipase A2 / LPA acyltransferase: 112030236.
Phosphatidylcholine => (9Z,12Z,15Z)-Octadecatrienoic acid. Phosphatidylcholine + H2O <=> 2-Acyl-sn-glycero-3-phosphocholine + (9Z,12Z,15Z)-Octadecatrienoic acid (R07860, EC 3.1.1.32). Catalysed by phospholipase A1: 112008484, 112038903; phospholipase A1: 111990446, 111984813.

[Modules complete in this genome]
Jasmonic acid biosynthesis (M00113)
